A KEGG organism pathway
Organism: Rhodoferax sp. WC2427 (Prokaryotes > Bacteria > Betaproteobacteria > Rhodoferax)
Projected from a reference pathway through KEGG orthologs, so not all of it need apply to this organism.

Reactions:
- epsilon-Caprolactone => 6-Hydroxyhexanoic acid. epsilon-Caprolactone + H2O <=> 6-Hydroxyhexanoic acid (R03751, EC 3.1.1.17). Catalysed by gluconolactonase: AB3G31_05380.
- 5-Carboxy-2-pentenoyl-CoA => (3S)-3-Hydroxyadipyl-CoA. 5-Carboxy-2-pentenoyl-CoA + H2O <=> (3S)-3-Hydroxyadipyl-CoA (R06942, EC 4.2.1.17). Catalysed by enoyl-CoA hydratase: AB3G31_18415.

Name of this pathway: Caprolactam degradation - Rhodoferax sp. WC2427
KEGG pathway rhof00930
Class: Metabolism > Xenobiotics biodegradation and metabolism
